Organism: Mycolicibacterium obuense. Proteins placed by automatic annotation (unreviewed entries).

Member: aconitate hydratase (EC 4.2.1.3); 2-methylisocitrate dehydratase (EC 4.2.1.99). Genes: acnA (WN67_04930, A0A0J6WE39)
  citrate = D-threo-isocitrate [RHEA:10336]
  (2S,3R)-3-hydroxybutane-1,2,3-tricarboxylate = 2-methyl-cis-aconitate + H2O [RHEA:17941]
Member: 2-methylisocitrate dehydratase (EC 4.2.1.99). Genes: leuC (WN67_07310, A0A0M2K614)
  (2S,3R)-3-hydroxybutane-1,2,3-tricarboxylate = 2-methyl-cis-aconitate + H2O [RHEA:17941]

Pathway: propanoate degradation (organic acid metabolism) in Mycolicibacterium obuense.
